A KEGG organism pathway
Organism: Providencia sp. TYF-12 (Prokaryotes > Bacteria > Enterobacteria > Providencia)
Derived from the reference map by orthology, which does not show that the pathway is active here.
Only part of this genome's gene assignments is listed here.

## Reactions
  Phosphatidylcholine => Linoleate. Phosphatidylcholine + H2O <=> 1-Acyl-sn-glycero-3-phosphocholine + Linoleate (R07064, EC 3.1.1.4). Catalysed by phospholipase A1/A2: pldA (ABE954_20500).

This pathway is Linoleic acid metabolism - Providencia sp. TYF-12.
KEGG pathway prov00591
Class: Metabolism > Lipid metabolism
